Pathway: Neuroactive ligand signaling - Gymnodraco acuticeps
KEGG pathway gacu04082
Organism: Gymnodraco acuticeps (Eukaryotes > Animals > Fishes > other Teleostei)
The steps and any description are KEGG's general ones. This genome's genes are matched to them by orthology.
Class: Environmental Information Processing > Signaling molecules and interaction

## Interactions and regulation (reference wiring, genes placed by orthology)
* Key: -> activation, -| inhibition, => induced expression, =| repressed expression, --- binding, -+- dissociation, ..> indirect effect, -/- lost interaction, ... state change.
* L-Glutamate is linked to grm1a group (grm1a, grm5a, 117557570 [GRM1], 117552214 [GRM5]), grm2b group (grm2b, grm2a, grm3, grm6b, grm8a, 117540771 [GRM7]), grin3a group (grin3a, grin1a, grin2aa, grin2bb, grin2ba, grin2ca, grin2da, grin2db, 117533085 [GRIN3B], 117558923 [GRIN3B], 117544559 [GRIN2C]), gria1a group (gria1a, gria2b, gria3a, gria3b, gria4a, 117535505 [GRIA1], 117551595 [GRIA2], 117533365 [GRIA4]), grik1a group (grik1a, grik2, grik3, grik4, 117540476 [GRIK1], 117556129 [GRIK2]) and slc1a1 group (slc1a1, slc1a2b, slc1a6, slc1a8b, slc1a7a, slc1a7b, 117562542 [SLC1A1], 117548400 [SLC1A2], 117549297 [SLC1A2], 117558230 [SLC1A3], 117558611 [SLC1A3], 117534335 [SLC1A7]) (relation type not given)
* grm1a group -> 117537697 [GNAQ]/117543949 [GNAQ]; gnas/117534189 [GNAS]
* 117537697 [GNAQ]/117543949 [GNAQ] -> plcb2 group (plcb2, plcb3, plcb1l, 117545410 [PLCB], 117554205 [PLCB])
* plcb2 group is linked to prkcaa group (prkcaa, prkcg, si:ch73-374l24.1, 117551971 [PRKCB], 117556109 [PRKCB]) via Diacylglycerol
* gnas/117534189 [GNAS] -> adcy2a group (adcy2a, adcy2b, adcy3a, adcy5, adcy7, adcy8, adcy9a, 117558416 [ADCY1], 117560499 [ADCY1], 117538552 [ADCY3], 117539413 [ADCY5], 117541907 [ADCY6], 117542997 [ADCY6], si:dkey-206f10.1, 117548476 [ADCY9])
* adcy2a group is linked to prkacba group (prkacba, prkacbb, prkacab, 117548428 [PKA]) via 3',5'-Cyclic AMP
* grm2b group -> gnb5b group (gnb5b, gnai3, gnai1, gnao1b, gnb1b, gnb2, gnb3b, gnb3a, gng3, gng7, gngt1, gngt2b, gng12a, gng12b, gng8, 117538807 [GNB5], 117545720 [GNAI], 117548100 [GNAI], 117551023 [GNAI], 117542811 [GNAO], 117540345 [GNB1], 117552930 [GNG4], si:dkey-204f11.64, 117555155 [GNG5], 117557882 [GNG5], si:ch211-286b5.5, 117553277 [GNG7], 117556224 [GNG13], 117553280 [GNG2], 117554450 [GNG12], 117555185 [GNB4])
* gnb5b group -| adcy2b group (adcy2a, adcy2b, adcy3a, adcy5, adcy7, adcy8, adcy9a, 117558416 [ADCY1], 117560499 [ADCY1], 117538552 [ADCY3], 117539413 [ADCY5], 117541907 [ADCY6], 117542997 [ADCY6], si:dkey-206f10.1, 117548476 [ADCY9], 117536283 [GABRR], 117538625 [GABRR], 117551462 [GABRR])
* Calcium cation/Sodium cation is linked to grin3a group (relation type not given)
* Sodium cation is linked to gria1a group (relation type not given)
* L-Adrenaline/L-Noradrenaline is linked to adra1d group (adra1d, adra1aa, 117555955 [ADRA1B], 117556724 [ADRA1B], 117538716 [ADRA1A]), adrb1/adrb2a/117540175 [ADRB2], adra2a group (adra2a, adra2b, adra2c, adra2db, 117560814 [ADRA2A], 117557183 [ADRA2B], 117533658 [ADRA2C], 117552728 [ADRA2C]) and slc6a2 (relation type not given)
* adra1d group -> gna11b group (gna11b, 117550896 [GNA11], 117537697 [GNAQ], 117543949 [GNAQ])
* gna11b group -> plcb2 group
* adra2a group -> gnb5b group
* gnb5b group -| adcy2a group
* adrb1/adrb2a/117540175 [ADRB2] -> gnas/117534189 [GNAS]
* L-Adrenaline/L-Noradrenaline is linked to slc18a2/117535007 [SLC18A1_2] (relation type not given)
* Sodium cation/Calcium cation is linked to grik1a group (relation type not given)
* L-Glutamate is linked to slc17a6a group (slc17a6a, slc17a7a, slc17a8, slc17a6b, 117544942 [SLC17A6_7_8]) (relation type not given)
* Histamine is linked to hrh1 and hrh2b/117555795 [HRH2] (relation type not given)
* hrh2b/117555795 [HRH2] -> gnas/117534189 [GNAS]
* hrh1 -> gna11b group
* Histamine is linked to slc18a2/117535007 [SLC18A1_2] (relation type not given)
* 4-Aminobutanoate is linked to gabbr1a/gabbr2/117535956 [GABBR], gabra1 group (gabra1, gabra6b, gabra5, gabra3, gabra4, gabra6a, gabra2a, gabrd, gabrg2, gabrg1, gabrp, gabrzb, gabrb4, 117536283 [GABRR], 117538625 [GABRR], 117551462 [GABRR], 117554709 [GABRA], 117557189 [GABRA], 117550889 [GABRB], 117557188 [GABRB], 117533381 [GABRG], 117546816 [GABRG]) and slc6a1b group (slc6a1b, slc6a11b, 117543038 [SLC6A1], 117547953 [SLC6A1]) (relation type not given)
* gabbr1a/gabbr2/117535956 [GABBR] -> gnb5b group
* Glycine is linked to glra1 group (glra1, glrbb, glra3, 117551569 [GLRB]) and slc6a5/slc6a9 (relation type not given)
* Cl- is linked to glra1 group (relation type not given)
* 4-Aminobutanoate is linked to slc32a1/117541770 [SLC32A]/117548783 [SLC32A] (relation type not given)
* ATP/ADP/UTP is linked to p2ry4 group (p2ry4, 117547859 [P2RY1], 117552265 [P2RY2], si:dkey-6n21.13, 117552278 [P2RY6]) (relation type not given)
* p2ry4 group -> gna11b group
* Acetylcholine is linked to chrm3a group (chrm3a, 117545180 [CHRM3], 117549259 [CHRM5], 117549960 [CHRM5]), chrm2a/117545774 [CHRM2]/117546063 [CHRM4] and chrna3 group (chrna3, chrna11, chrna7a, chrnb4, chrna6, 117532838 [CHRNA4], 117553953 [CHRNA7], 117555925 [CHRNA7], 117555912 [CHRNB2], 117555950 [CHRNA6]) (relation type not given)
* chrm2a/117545774 [CHRM2]/117546063 [CHRM4] -> gnb5b group
* chrm3a group -> gna11b group
* Glycine is linked to slc32a1/117541770 [SLC32A]/117548783 [SLC32A] (relation type not given)
* ADP/UDP-glucose is linked to p2ry12/117554860 [P2RY13] (relation type not given)
* p2ry12/117554860 [P2RY13] -> gnb5b group
* ATP is linked to p2rx2 group (p2rx2, p2rx1, p2rx3a, p2rx5, 117556500 [P2RX3], 117551714 [P2RX5]) (relation type not given)
* ATP is linked to adora1b/117547540 [ADORA1] (relation type not given)
* adora1b/117547540 [ADORA1] -> gnas/117534189 [GNAS]
* Adenosine is linked to adora2aa/adora2b/117534075 [ADORA2A] (relation type not given)
* adora2aa/adora2b/117534075 [ADORA2A] -> gnb5b group
* Sodium cation/Calcium cation is linked to p2rx2 group (relation type not given)
* ache is linked to chata/117544716 [CHAT] via Choline
* chata/117544716 [CHAT] is linked to slc18a3a/slc18a3b via Acetylcholine
* Sodium cation/Calcium cation is linked to chrna3 group (relation type not given)
* pomca/117533782 [POMC] -> mc4r
* mc4r -> gnas/117534189 [GNAS]
* ATP is linked to slc17a9b/117561988 [SLC17A9] (relation type not given)
* Dopamine is linked to drd1b/drd1a/117543428 [DRD1], drd5a/117554147 [DRD5], drd2l group (drd2l, drd2a, drd3, drd4b, 117540707 [DRD2], 117534493 [DRD4]) and slc6a3 (relation type not given)
* drd1b/drd1a/117543428 [DRD1] -> 117537697 [GNAQ]/117543949 [GNAQ]
* drd2l group -> gnb5b group
* gnb5b group -| adcy5/117539413 [ADCY5]
* drd5a/117554147 [DRD5] -> gnal/gnas/117534189 [GNAS]
* gnal/gnas/117534189 [GNAS] -> adcy5/117539413 [ADCY5]
* adcy5/117539413 [ADCY5] is linked to prkacba group via 3',5'-Cyclic AMP
* Dopamine is linked to slc18a2/117535007 [SLC18A1_2] (relation type not given)
* asip2b -| mc4r
* pomca/117533782 [POMC] -> oprd1b group (oprd1b, oprd1a, oprk1, oprm1, 117551773 [OGFR], 117544723 [OPRK1], 117552606 [OPRL1])
* oprd1b group -> gnb5b group
* pdyn -> oprd1b group
* tac1 -> tacr1a
* tacr1a -> gna11b group
* Serotonin is linked to htr2b/117541519 [HTR2], htr6 group (htr6, htr7c, 117543397 [HTR4], 117549079 [HTR4], 117554794 [HTR4], 117558681 [HTR4], 117559477 [HTR7]), htr1ab group (htr1ab, htr1b, htr1d, htr1aa, htr1fa, htr5ab, 117538674 [HTR1], 117557973 [HTR1]), htr3b group (htr3b, 117539867 [HTR3], 117544674 [HTR3], 117544973 [HTR3], 117544975 [HTR3], 117548302 [HTR3], 117559708 [HTR3]) and slc6a4b/slc6a4a (relation type not given)
* htr1ab group -> gnb5b group
* htr6 group -> gnas/117534189 [GNAS]
* htr2b/117541519 [HTR2] -> gna11b group
* tac1 -> tacr2
* tacr2 -> gna11b group
* tac3a -> tacr3l/tacr3a
* tacr3l/tacr3a -> gna11b group
* Sodium cation is linked to htr3b group (relation type not given)
* Serotonin is linked to slc18a2/117535007 [SLC18A1_2] (relation type not given)

## Genes
* chata (117538160): choline O-acetyltransferase [K00623; EC 2.3.1.6]
* 117544716: choline O-acetyltransferase [K00623; EC 2.3.1.6]
* ache (117542746): acetylcholinesterase [K01049; EC 3.1.1.7]
* si:ch73-374l24.1 (117548684): protein kinase C alpha type isoform X1 [K02677; EC 2.7.11.13]
* prkcaa (117561994): protein kinase C, alpha, a [K02677; EC 2.7.11.13]
* 117545774: muscarinic acetylcholine receptor M2 [K04130]
* chrm2a (117552491): muscarinic acetylcholine receptor M2a [K04130]
* 117545180: muscarinic acetylcholine receptor M3 [K04131]
* chrm3a (117560948): muscarinic acetylcholine receptor M3 isoform X1 [K04131]
* 117546063: muscarinic acetylcholine receptor M4-like [K04132]
* 117549259: muscarinic acetylcholine receptor M5 [K04133]
* 117549960: muscarinic acetylcholine receptor M5 [K04133]
* 117538716: adrenergic receptor alpha-1A [K04135]
* adra1aa (117543849): adrenoceptor alpha 1Aa [K04135]
* 117555955: adrenergic receptor alpha-1B [K04136]
* 117556724: adrenergic receptor alpha-1B [K04136]
* adra1d (117543352): alpha-1A adrenergic receptor [K04137]
* 117560814: adrenergic receptor alpha-2A [K04138]
* adra2a (117561700): adrenergic receptor alpha-2A [K04138]
* 117557183: adrenergic receptor alpha-2B [K04139]
* adra2b (117560896): adrenergic receptor alpha-2B [K04139]
* 117533658: adrenergic receptor alpha-2C [K04140]
* adra2c (117537224): adrenergic receptor alpha-2C [K04140]
* 117552728: adrenergic receptor alpha-2C [K04140]
* adra2db (117555965): adrenergic receptor alpha-2C [K04140]
* adrb1 (117544954): beta-1 adrenergic receptor [K04141]
* 117540175: adrenergic receptor beta-2 [K04142]
* adrb2a (117545254): adrenoceptor beta 2, surface a [K04142]
* drd1b (117540069): dopamine receptor D1b [K04144]
* 117543428: dopamine receptor D1 [K04144]
* drd1a (117545233): D(1) dopamine receptor [K04144]
* drd2l (117536332): dopamine receptor D2 [K04145]
* 117540707: dopamine receptor D2 [K04145]
* drd2a (117552271): dopamine receptor D2 [K04145]
* drd3 (117535851): dopamine receptor D3 [K04146]
* drd4b (117533643): dopamine receptor D4 [K04147]
* 117534493: dopamine receptor D4 [K04147]
* hrh1 (117548183): histamine H1 receptor [K04149]
* hrh2b (117552991): histamine receptor H2b [K04150]
* 117555795: histamine receptor H2 [K04150]
* 117538674: 5-hydroxytryptamine receptor 1 [K04153]
* htr1ab (117542929): 5-hydroxytryptamine receptor 1 [K04153]
* htr1b (117550087): 5-hydroxytryptamine receptor 1 [K04153]
* htr1d (117556382): 5-hydroxytryptamine receptor 1 [K04153]
* 117557973: 5-hydroxytryptamine receptor 1 [K04153]
* htr1aa (117558594): 5-hydroxytryptamine receptor 1 [K04153]
* htr1fa (117560087): 5-hydroxytryptamine receptor 1 [K04153]
* 117541519: 5-hydroxytryptamine receptor 2 [K04157]
* htr2b (117559731): 5-hydroxytryptamine receptor 2B [K04157]
* 117543397: 5-hydroxytryptamine receptor 4 [K04160]
* 117549079: 5-hydroxytryptamine receptor 4 [K04160]
* 117554794: 5-hydroxytryptamine receptor 4 [K04160]
* 117558681: 5-hydroxytryptamine receptor 4 [K04160]
* htr5ab (117559539): 5-hydroxytryptamine (serotonin) receptor 5A, genome duplicate b isoform X1 [K04161]
* htr6 (117532857): 5-hydroxytryptamine receptor 6 [K04162]
* htr7c (117554131): 5-hydroxytryptamine receptor 7 [K04163]
* 117559477: 5-hydroxytryptamine receptor 7 [K04163]
* mc4r (117537817): melanocortin 4 receptor [K04202]
* oprd1b (117553703): delta-type opioid receptor [K04213]
* oprd1a (117559961): delta-type opioid receptor [K04213]
* oprk1 (117542111): kappa-type opioid receptor [K04214]
* 117544723: kappa-type opioid receptor [K04214]
* oprm1 (117560806): mu-type opioid receptor [K04215]
* 117552606: nociceptin receptor [K04216]
* tacr1a (117537087): tachykinin receptor 1a isoform X1 [K04222]
* tacr2 (117551429): substance-K receptor [K04223]
* tacr3l (117537771): tachykinin receptor 3-like [K04224]
* tacr3a (117546275): tachykinin receptor 3a [K04224]
* adora1b (117542073): adenosine receptor A1b [K04265]
* 117547540: adenosine receptor A1-like [K04265]
* 117534075: adenosine receptor A2a [K04266]
* adora2aa (117542492): adenosine A2a receptor a [K04266]
* adora2b (117557247): adenosine receptor A2b [K04267]
* 117552265: P2Y purinoceptor 2 [K04269]
* 117547859: P2Y purinoceptor 1-like [K04270]
* p2ry4 (117537604): P2Y purinoceptor 4 [K04271]
* si:dkey-6n21.13 (117542757): P2Y purinoceptor 4 [K04271]
* 117552278: P2Y purinoceptor 6 [K04272]
* p2ry12 (117554854): P2Y purinoceptor 12 [K04298]
* 117548428: protein kinase A [K04345; EC 2.7.11.11]
* prkacba (117555105): protein kinase, cAMP-dependent, catalytic, beta a isoform X1 [K04345; EC 2.7.11.11]
* prkacbb (117558377): protein kinase, cAMP-dependent, catalytic, beta b [K04345; EC 2.7.11.11]
* prkacab (117561581): cAMP-dependent protein kinase catalytic subunit alpha [K04345; EC 2.7.11.11]
* gng12a (117545507): guanine nucleotide-binding protein G(I)/G(S)/G(O) subunit gamma-12a [K04347]
* 117554450: guanine nucleotide-binding protein G(I)/G(S)/G(O) subunit gamma-7-like [K04347]
* gng12b (117559002): LOW QUALITY PROTEIN: guanine nucleotide-binding protein G(I)/G(S)/G(O) subunit gamma-12 [K04347]
* gnao1b (117533252): guanine nucleotide binding protein (G protein), alpha activating activity polypeptide O, b [K04534]
* 117542811: guanine nucleotide-binding protein G(o) subunit alpha isoform X1 [K04534]
* 117540345: guanine nucleotide-binding protein G(I)/G(S)/G(T) subunit beta-1 [K04536]
* gnb1b (117548102): guanine nucleotide binding protein (G protein), beta polypeptide 1b [K04536]
* gnb2 (117534094): guanine nucleotide-binding protein G(I)/G(S)/G(T) subunit beta-2 [K04537]
* 117555185: guanine nucleotide-binding protein subunit beta-4 [K04538]
* 117538807: LOW QUALITY PROTEIN: guanine nucleotide-binding protein subunit beta-5-like [K04539]
* gnb5b (117558964): guanine nucleotide-binding protein subunit beta-5b [K04539]
* gng3 (117552919): guanine nucleotide-binding protein G(I)/G(S)/G(O) subunit gamma-3 [K04540]
* 117552930: guanine nucleotide-binding protein G(I)/G(S)/G(O) subunit gamma-4 [K04541]
* si:dkey-204f11.64 (117549492): guanine nucleotide-binding protein G(I)/G(S)/G(O) subunit gamma-5 [K04542]
* 117555155: guanine nucleotide-binding protein G(I)/G(S)/G(O) subunit gamma-5 [K04542]
* 117557882: guanine nucleotide-binding protein G(I)/G(S)/G(O) subunit gamma-5-like [K04542]
* si:ch211-286b5.5 (117561775): guanine nucleotide-binding protein G(I)/G(S)/G(O) subunit gamma-10 [K04542]
* gng7 (117535081): guanine nucleotide-binding protein G(I)/G(S)/G(O) subunit gamma-7 [K04543]
* 117553277: guanine nucleotide-binding protein G(I)/G(S)/G(O) subunit gamma-7 [K04543]
* gng8 (117536953): guanine nucleotide-binding protein G(I)/G(S)/G(O) subunit gamma-8 [K04544]
* 117556224: guanine nucleotide-binding protein G(I)/G(S)/G(O) subunit gamma-13 [K04547]
* gngt1 (117562975): guanine nucleotide-binding protein G(T) subunit gamma-T1 [K04548]
* gngt2b (117547333): guanine nucleotide-binding protein G(I)/G(S)/G(O) subunit gamma-T2 [K04549]
* grm1a (117537539): metabotropic glutamate receptor 1 isoform X1 [K04603]
* 117557570: metabotropic glutamate receptor 1-like isoform X1 [K04603]
* grm5a (117536124): LOW QUALITY PROTEIN: glutamate receptor, metabotropic 5a [K04604]
* 117552214: metabotropic glutamate receptor 5 [K04604]
* grm2b (117548081): metabotropic glutamate receptor 2 [K04605]
* grm2a (117551089): metabotropic glutamate receptor 2 [K04605]
* grm3 (117557668): metabotropic glutamate receptor 3 [K04606]
* grm6b (117543722): glutamate receptor, metabotropic 6b [K04608]
* 117540771: metabotropic glutamate receptor 7-like [K04609]
* grm8a (117560026): LOW QUALITY PROTEIN: glutamate receptor, metabotropic 8a [K04610]
* 117535956: gamma-aminobutyric acid type B receptor [K04615]
* gabbr1a (117543270): gamma-aminobutyric acid type B receptor [K04615]
* gabbr2 (117562827): gamma-aminobutyric acid type B receptor [K04615]
* gnai3 (117541891): guanine nucleotide-binding protein G(i) subunit alpha [K04630]
* 117545720: guanine nucleotide-binding protein G(i) subunit alpha-1 [K04630]
* 117548100: guanine nucleotide-binding protein G(i) subunit alpha-2-like [K04630]
* 117551023: guanine nucleotide-binding protein G(i) subunit alpha-2 [K04630]
* gnai1 (117552461): guanine nucleotide-binding protein G(i) subunit alpha-1 [K04630]
* 117534189: guanine nucleotide-binding protein G(s) subunit alpha-like [K04632]
* gnas (117541950): guanine nucleotide-binding protein G(s) subunit alpha [K04632]
* gnal (117540859): guanine nucleotide-binding protein G(olf) subunit alpha isoform X1 [K04633]
* 117537697: guanine nucleotide-binding protein G(q) subunit alpha-like [K04634]
* 117543949: guanine nucleotide-binding protein G(q) subunit alpha [K04634]
* gna11b (117540532): guanine nucleotide-binding protein subunit alpha-11b isoform X1 [K04635]
* 117550896: guanine nucleotide-binding protein subunit alpha-11 [K04635]
* chrna3 (117549179): nicotinic acetylcholine receptor alpha-3 [K04805]
* 117532838: nicotinic acetylcholine receptor alpha-4 [K04806]
* chrna6 (117537303): nicotinic acetylcholine receptor alpha-6 [K04808]
* 117555950: nicotinic acetylcholine receptor alpha-6 [K04808]
* chrna11 (117542666): cholinergic receptor, nicotinic, alpha 11 [K04809]
* chrna7a (117549322): neuronal acetylcholine receptor subunit alpha-7a isoform X1 [K04809]
* 117553953: nicotinic acetylcholine receptor alpha-7 [K04809]
* 117555925: nicotinic acetylcholine receptor alpha-7 [K04809]
* 117555912: neuronal acetylcholine receptor subunit beta-2-like [K04813]
* chrnb4 (117549162): nicotinic acetylcholine receptor beta-4 [K04815]
* 117539867: 5-hydroxytryptamine receptor 3A-like [K04819]
* 117544674: 5-hydroxytryptamine receptor 3A-like [K04819]
* 117544973: 5-hydroxytryptamine receptor 3A-like [K04819]
* 117544975: 5-hydroxytryptamine receptor 3A-like [K04819]
* 117548302: 5-hydroxytryptamine receptor 3A-like isoform X1 [K04819]
* htr3b (117557496): 5-hydroxytryptamine receptor 3B [K04819]
* 117559708: 5-hydroxytryptamine receptor 3E-like [K04819]
* 117543038: solute carrier family 6 (neurotransmitter transporter, GABA) member 1 [K05034]
* 117547953: solute carrier family 6 (neurotransmitter transporter, GABA) member 1 [K05034]
* slc6a1b (117548129): solute carrier family 6 (neurotransmitter transporter, GABA) member 1 [K05034]
* slc6a2 (117549200): solute carrier family 6 (neurotransmitter transporter, noradrenalin) member 2 [K05035]
* slc6a3 (117541450): solute carrier family 6 (neurotransmitter transporter, dopamine) member 3 [K05036]
* slc6a4b (117535771): solute carrier family 6 (neurotransmitter transporter, serotonin) member 4 [K05037]
* slc6a4a (117551685): solute carrier family 6 (neurotransmitter transporter, serotonin) member 4 [K05037]
* slc6a5 (117549444): solute carrier family 6 (neurotransmitter transporter, glycine) member 5/9 [K05038]
* slc6a9 (117556583): solute carrier family 6 (neurotransmitter transporter, glycine) member 5/9 [K05038]
* slc6a11b (117547986): solute carrier family 6 (neurotransmitter transporter, GABA) member 11 [K05044]
* gabra1 (117540094): gamma-aminobutyric acid receptor subunit alpha [K05175]
* gabra6b (117540203): gamma-aminobutyric acid receptor subunit alpha [K05175]
* gabra5 (117546813): gamma-aminobutyric acid receptor subunit alpha [K05175]
* gabra3 (117552960): gamma-aminobutyric acid receptor subunit alpha [K05175]
* 117554709: gamma-aminobutyric acid receptor subunit alpha [K05175]
* gabra4 (117554712): gamma-aminobutyric acid receptor subunit alpha [K05175]
* gabra6a (117555987): gamma-aminobutyric acid receptor subunit alpha [K05175]
* 117557189: gamma-aminobutyric acid receptor subunit alpha [K05175]
* gabra2a (117557323): gamma-aminobutyric acid receptor subunit alpha [K05175]
* 117550889: LOW QUALITY PROTEIN: gamma-aminobutyric acid receptor subunit beta-3-like [K05181]
* 117557188: gamma-aminobutyric acid receptor subunit beta-3-like isoform X1 [K05181]
* gabrd (117540356): gamma-aminobutyric acid receptor subunit delta [K05184]
* 117533381: gamma-aminobutyric acid receptor subunit gamma [K05186]
* gabrg2 (117540126): gamma-aminobutyric acid receptor subunit gamma [K05186]
* 117546816: gamma-aminobutyric acid receptor subunit gamma [K05186]
* gabrg1 (117557326): gamma-aminobutyric acid receptor subunit gamma [K05186]
* gabrp (117545214): gamma-aminobutyric acid receptor subunit pi [K05189]
* gabrzb (117550984): gamma-aminobutyric acid receptor subunit pi [K05189]
* 117536283: gamma-aminobutyric acid receptor subunit rho-2-like [K05190]
* 117538625: gamma-aminobutyric acid receptor subunit rho-2-like isoform X1 [K05190]
* 117551462: gamma-aminobutyric acid receptor subunit rho-2-like [K05190]
* gabrb4 (117552946): gamma-aminobutyric acid receptor subunit theta [K05192]
* glra1 (117549664): LOW QUALITY PROTEIN: glycine receptor subunit alphaZ1 [K05193]
* glra3 (117551584): glycine receptor alpha-3 [K05195]
* 117551569: glycine receptor subunit beta-like isoform X1 [K05196]
* glrbb (117553590): glycine receptor, beta b [K05196]
* 117535505: glutamate receptor 1 [K05197]
* gria1a (117545204): glutamate receptor 1 [K05197]
* 117551595: glutamate receptor 2 [K05198]
* gria2b (117553601): glutamate receptor 2 [K05198]
* gria3a (117538493): glutamate receptor 3 [K05199]
* gria3b (117556926): glutamate receptor 3 [K05199]
* 117533365: glutamate receptor 4 [K05200]
* gria4a (117552151): glutamate receptor 4 [K05200]
* grik1a (117535937): glutamate receptor, ionotropic kainate 1 [K05201]
* 117540476: glutamate receptor, ionotropic kainate 1 [K05201]
* grik2 (117532914): glutamate receptor, ionotropic kainate 2 [K05202]
* 117556129: glutamate receptor, ionotropic kainate 2 [K05202]
* grik3 (117557272): glutamate receptor, ionotropic kainate 3 [K05203]
* grik4 (117552166): glutamate receptor, ionotropic kainate 4 [K05204]
* grin1a (117539980): glutamate receptor ionotropic, NMDA 1a isoform X1 [K05208]
* grin2aa (117539050): glutamate receptor ionotropic, NMDA 2A [K05209]
* grin2bb (117537887): LOW QUALITY PROTEIN: glutamate receptor, ionotropic, N-methyl D-aspartate 2B, genome duplicate b [K05210]
* grin2ba (117542502): glutamate receptor ionotropic, NMDA 2B [K05210]
* grin2ca (117539832): glutamate receptor, ionotropic, N-methyl D-aspartate 2Ca [K05211]
* 117544559: glutamate receptor ionotropic, NMDA 2C [K05211]
* grin2da (117535285): uncharacterized protein grin2da isoform X1 [K05212]
* grin2db (117543243): glutamate receptor ionotropic, NMDA 2D [K05212]
* grin3a (117554783): glutamate receptor ionotropic, NMDA 3A [K05213]
* 117533085: glutamate receptor ionotropic, NMDA 3B [K05214]
* 117558923: glutamate receptor ionotropic, NMDA 3B [K05214]
* p2rx1 (117538430): P2X purinoceptor 1 isoform X1 [K05215]
* p2rx2 (117535777): P2X purinoceptor 2 isoform X1 [K05216]
* p2rx3a (117555923): P2X purinoceptor 3a [K05217]
* 117556500: P2X purinoceptor 3 [K05217]
* 117551714: P2X purinoceptor 5 [K05219]
* p2rx5 (117557264): P2X purinoceptor 5 isoform X1 [K05219]
* 117533782: pro-opiomelanocortin-like [K05228]
* pomca (117559272): proopiomelanocortin a [K05228]
* asip2b (117545541): agouti-signaling protein 2b isoform X1 [K05231]
* tac1 (117535329): tachykinin 1 [K05239]
* tac3a (117541881): tachykinin 3 [K05240]
* slc1a1 (117559910): excitatory amino acid transporter 3 [K05612]
* 117562542: excitatory amino acid transporter 3-like [K05612]
* slc1a2b (117545888): solute carrier family 1 (glial high affinity glutamate transporter), member 2 [K05613]
* 117548400: solute carrier family 1 (glial high affinity glutamate transporter), member 2 [K05613]
* 117549297: solute carrier family 1 (glial high affinity glutamate transporter), member 2 [K05613]
* 117558230: LOW QUALITY PROTEIN: excitatory amino acid transporter 1-like [K05614]
* 117558611: excitatory amino acid transporter 1-like [K05614]
* slc1a6 (117534050): solute carrier family 1 (high affinity glutamate/aspartate transporter), member 6 [K05617]
* 117534335: solute carrier family 1 (glutamate transporter), member 7 [K05618]
* slc1a8b (117535058): solute carrier family 1 (glutamate transporter), member 7 [K05618]
* slc1a7a (117545567): solute carrier family 1 (glutamate transporter), member 7 [K05618]
* slc1a7b (117558671): solute carrier family 1 (glutamate transporter), member 7 [K05618]
* 117554147: dopamine receptor D5 [K05840]
* drd5a (117561929): LOW QUALITY PROTEIN: D(1) dopamine receptor [K05840]
* 117545410: 1-phosphatidylinositol 4,5-bisphosphate phosphodiesterase beta-1-like isoform X1 [K05858; EC 3.1.4.11]
* plcb2 (117549938): 1-phosphatidylinositol 4,5-bisphosphate phosphodiesterase beta-2 isoform X1 [K05858; EC 3.1.4.11]
* plcb3 (117550444): 1-phosphatidylinositol 4,5-bisphosphate phosphodiesterase beta-3 isoform X1 [K05858; EC 3.1.4.11]
* plcb1l (117554181): 1-phosphatidylinositol 4,5-bisphosphate phosphodiesterase beta-1 isoform X1 [K05858; EC 3.1.4.11]
* 117554205: 1-phosphatidylinositol 4,5-bisphosphate phosphodiesterase beta-4-like isoform X1 [K05858; EC 3.1.4.11]
* gnb3b (117545371): guanine nucleotide-binding protein G(I)/G(S)/G(T) subunit beta-3b [K07825]
* gnb3a (117549602): guanine nucleotide-binding protein G(I)/G(S)/G(T) subunit beta-3a [K07825]
* 117553280: guanine nucleotide-binding protein G(I)/G(S)/G(O) subunit gamma-2 [K07826]
* 117558416: adenylate cyclase 1 [K08041; EC 4.6.1.1]
* 117560499: adenylate cyclase 1 [K08041; EC 4.6.1.1]
* adcy2a (117537493): adenylate cyclase type 2 isoform X1 [K08042; EC 4.6.1.1]
* adcy2b (117562961): adenylate cyclase type 2b isoform X1 [K08042; EC 4.6.1.1]
* 117538552: adenylate cyclase 3 [K08043; EC 4.6.1.1]
* adcy3a (117554043): LOW QUALITY PROTEIN: adenylate cyclase type 3 [K08043; EC 4.6.1.1]
* 117539413: adenylate cyclase type 5-like [K08045; EC 4.6.1.1]
* adcy5 (117549654): adenylate cyclase type 5 [K08045; EC 4.6.1.1]
* 117541907: adenylate cyclase type 6-like [K08046; EC 4.6.1.1]
* 117542997: adenylate cyclase type 6-like [K08046; EC 4.6.1.1]
* adcy7 (117549142): LOW QUALITY PROTEIN: adenylate cyclase type 7 [K08047; EC 4.6.1.1]
* si:dkey-206f10.1 (117533794): adenylate cyclase type 8 [K08048; EC 4.6.1.1]
* adcy8 (117541104): adenylate cyclase type 8 [K08048; EC 4.6.1.1]
* 117548476: adenylate cyclase 9 [K08049; EC 4.6.1.1]
* adcy9a (117561607): LOW QUALITY PROTEIN: adenylate cyclase type 9 [K08049; EC 4.6.1.1]
* 117535007: MFS transporter, DHA1 family, solute carrier family 18 (vesicular amine transporter), member A1/2 [K08155]
* slc18a2 (117545303): MFS transporter, DHA1 family, solute carrier family 18 (vesicular amine transporter), member A1/2 [K08155]
* 117554860: P2Y purinoceptor 13-like [K08388]
* slc17a6a (117538799): MFS transporter, ACS family, solute carrier family 17 (sodium-dependent inorganic phosphate cotransporter), member 6/7/8 [K12302]
* slc17a7a (117544130): MFS transporter, ACS family, solute carrier family 17 (sodium-dependent inorganic phosphate cotransporter), member 6/7/8 [K12302]
* 117544942: MFS transporter, ACS family, solute carrier family 17 (sodium-dependent inorganic phosphate cotransporter), member 6/7/8 [K12302]
* slc17a8 (117545810): MFS transporter, ACS family, solute carrier family 17 (sodium-dependent inorganic phosphate cotransporter), member 6/7/8 [K12302]
* slc17a6b (117546885): MFS transporter, ACS family, solute carrier family 17 (sodium-dependent inorganic phosphate cotransporter), member 6/7/8 [K12302]
* slc17a9b (117540783): MFS transporter, ACS family, solute carrier family 17 (sodium-dependent inorganic phosphate cotransporter), member 9 [K12303]
* 117561988: MFS transporter, ACS family, solute carrier family 17 (sodium-dependent inorganic phosphate cotransporter), member 9 [K12303]
* 117547775: high-affinity choline transporter 1-like [K14387]
* 117551509: high affinity choline transporter 1-like isoform X1 [K14387]
* slc18a3a (117538161): MFS transporter, DHA1 family, solute carrier family 18 (vesicular acetylcholine transporter), member A3 [K14636]
* slc18a3b (117544971): MFS transporter, DHA1 family, solute carrier family 18 (vesicular acetylcholine transporter), member A3 [K14636]
* slc32a1 (117534151): solute carrier family 32 (vesicular inhibitory amino acid transporter) [K15015]
* 117541770: solute carrier family 32 (vesicular inhibitory amino acid transporter) [K15015]
* 117548783: solute carrier family 32 (vesicular inhibitory amino acid transporter) [K15015]
* pdyn (117547742): proenkephalin B (prodynorphin) [K15840]
* 117551971: classical protein kinase C beta type [K19662; EC 2.7.11.13]
* 117556109: classical protein kinase C beta type [K19662; EC 2.7.11.13]
* prkcg (117543213): protein kinase C gamma type isoform X1 [K19663; EC 2.7.11.13]
* 117551773: opioid growth factor receptor-like protein 1 [K27951]
